Organism: Marchantia polymorpha
Source: MapMan bin assignment (PLAZA 5.0)

Genes assigned to this bin (1):
- Mapoly0001s0386

MapMan bin: Amino acid metabolism > biosynthesis > pyruvate family > pyruvate-derived amino acids > leucine > 3-isopropylmalate dehydrogenase
Identifier: 4.1.3.2.5.3
Parent bin: Amino acid metabolism > biosynthesis > pyruvate family > pyruvate-derived amino acids > leucine
